MapMan bin: Vesicle trafficking > exocytic trafficking > exocytosis regulation > regulatory protein (SCAMP)
Species: Pisum sativum
Database: MapMan bin assignment (PLAZA 5.0)
Identifier: 22.5.2.2
Parent bin: Vesicle trafficking > exocytic trafficking > exocytosis regulation

Genes assigned to this bin (8):
Psat7g190080 Psat2g140520 Psat5g270320 Psat0s4751g0040 Psat1g207600 Psat1g207560 Psat7g111240 Psat5g222840
